Lipoprotein biosynthesis (N-acyl transfer) in Streptomyces echinatus

Class: Protein modification. Proteins placed by automatic annotation (unreviewed entries).

Member: apolipoprotein N-acyltransferase (EC 2.3.1.269). Genes: lnt (FHS34_001684, A0A7W9PQS8), lnt (FHS34_001372, A0A7W9PR57)
  N-terminal S-1,2-diacyl-sn-glyceryl-L-cysteinyl-[lipoprotein] + a glycerophospholipid = N-acyl-S-1,2-diacyl-sn-glyceryl-L-cysteinyl-[lipoprotein] + a 2-acyl-sn-glycero-3-phospholipid + H(+) [RHEA:48228]
